A KEGG organism pathway
Organism: Parabacteroides merdae (Prokaryotes > Bacteria > Bacteroidota > Parabacteroides)
The steps and any description are KEGG's general ones. This genome's genes are matched to them by orthology.

Reaction sequence 1
1) L-Valine <=> 3-Methyl-2-oxobutanoic acid. L-Valine + 2-Oxoglutarate <=> 3-Methyl-2-oxobutanoic acid + L-Glutamate (R01214, EC 2.6.1.42). Catalysed by branched-chain amino acid aminotransferase: ilvE (INE87_01041).
2) 3-Methyl-2-oxobutanoic acid => 2-Dehydropantoate. 5,10-Methylenetetrahydrofolate + 3-Methyl-2-oxobutanoic acid + H2O <=> Tetrahydrofolate + 2-Dehydropantoate (R01226, EC 2.1.2.11). Catalysed by 3-methyl-2-oxobutanoate hydroxymethyltransferase: panB (INE87_01351).
3) 2-Dehydropantoate <=> (R)-Pantoate. (R)-Pantoate + NADP+ <=> 2-Dehydropantoate + NADPH + H+ (R02472, EC 1.1.1.169). Catalysed by 2-dehydropantoate 2-reductase: INE87_01278.
4) New starting compound: L-Aspartate => beta-Alanine. L-Aspartate <=> beta-Alanine + CO2 (R00489, EC 4.1.1.11). Catalysed by aspartate 1-decarboxylase: panD (INE87_00019).
5) (R)-Pantoate + beta-Alanine => Pantothenate. ATP + (R)-Pantoate + beta-Alanine <=> AMP + Diphosphate + Pantothenate (R02473, EC 6.3.2.1). Catalysed by pantoate--beta-alanine ligase: panC (INE87_00018).

Reaction sequence 2
1) Pantothenate => D-4'-Phosphopantothenate. ATP + Pantothenate <=> ADP + D-4'-Phosphopantothenate (R03018, EC 2.7.1.33). Catalysed by type III pantothenate kinase: coaX (INE87_03900); type II pantothenate kinase: coaW (INE87_00653).
2) D-4'-Phosphopantothenate => (R)-4'-Phosphopantothenoyl-L-cysteine. CTP + D-4'-Phosphopantothenate + L-Cysteine <=> CMP + Diphosphate + (R)-4'-Phosphopantothenoyl-L-cysteine (R04231, EC 6.3.2.5). Catalysed by phosphopantothenoylcysteine decarboxylase / phosphopantothenate---cysteine ligase: undec1A (INE87_00509).
3) (R)-4'-Phosphopantothenoyl-L-cysteine => Pantetheine 4'-phosphate. (R)-4'-Phosphopantothenoyl-L-cysteine <=> Pantetheine 4'-phosphate + CO2 (R03269, EC 4.1.1.36). Catalysed by phosphopantothenoylcysteine decarboxylase / phosphopantothenate---cysteine ligase: undec1A.
4) Pantetheine 4'-phosphate <=> Dephospho-CoA. ATP + Pantetheine 4'-phosphate <=> Diphosphate + Dephospho-CoA (R03035, EC 2.7.7.3). Catalysed by pantetheine-phosphate adenylyltransferase: coaD (INE87_02407).
5) Dephospho-CoA => CoA. ATP + Dephospho-CoA <=> ADP + CoA (R00130, EC 2.7.1.24). Catalysed by dephospho-CoA kinase: coaE (INE87_01557).

Further reactions
- Pyruvate => (S)-2-Acetolactate. (S)-2-Acetolactate + CO2 <=> 2 Pyruvate (R00226, EC 2.2.1.6). Catalysed by acetolactate synthase I/II/III large subunit: ilvB (INE87_03232); acetolactate synthase I/III small subunit: ilvH (INE87_03233).
- (S)-2-Acetolactate => (R)-2,3-Dihydroxy-3-methylbutanoate. (R)-2,3-Dihydroxy-3-methylbutanoate + NADP+ <=> (S)-2-Acetolactate + NADPH + H+ (R04439, EC 1.1.1.86). Catalysed by ketol-acid reductoisomerase: INE87_03235.
- (R)-2,3-Dihydroxy-3-methylbutanoate => 3-Methyl-2-oxobutanoic acid. (R)-2,3-Dihydroxy-3-methylbutanoate <=> 3-Methyl-2-oxobutanoic acid + H2O (R04441, EC 4.2.1.9). Catalysed by dihydroxy-acid dehydratase: ilvD (INE87_03231).
- Pantetheine => Pantetheine 4'-phosphate. ATP + Pantetheine <=> ADP + Pantetheine 4'-phosphate (R02971, EC 2.7.1.33). Catalysed by type III pantothenate kinase: coaX; type II pantothenate kinase: coaW.
- N-((R)-Pantothenoyl)-L-cysteine => (R)-4'-Phosphopantothenoyl-L-cysteine. ATP + N-((R)-Pantothenoyl)-L-cysteine <=> ADP + (R)-4'-Phosphopantothenoyl-L-cysteine (R04391, EC 2.7.1.33). Catalysed by type III pantothenate kinase: coaX; type II pantothenate kinase: coaW.

This pathway is Pantothenate and CoA biosynthesis - Parabacteroides merdae.
KEGG pathway pmer00770
Class: Metabolism > Metabolism of cofactors and vitamins

Modules complete in this genome
- Valine/isoleucine biosynthesis, pyruvate => valine / 2-oxobutanoate => isoleucine (M00019)
- Pantothenate biosynthesis, valine/L-aspartate => pantothenate (M00119)
- Coenzyme A biosynthesis, pantothenate => CoA (M00120)
